Protein export - Cellulophaga algicola
KEGG pathway cao03060
Organism: Cellulophaga algicola (Prokaryotes > Bacteria > Bacteroidota > Cellulophaga)
Projected from a reference pathway through KEGG orthologs, so not all of it need apply to this organism.
Class: Genetic Information Processing > Folding, sorting and degradation

Genes:
  Celal_0606: protein translocase subunit secY/sec61 alpha [K03076]
  Celal_2371: preprotein translocase, SecE subunit [K03073]
  Celal_0893: protein translocase subunit secG [K03075]
  Celal_0508: protein translocase subunit secF;protein translocase subunit secD [K12257]
  Celal_0349: protein translocase subunit yajC [K03210]
  Celal_2634: protein translocase subunit yidC [K03217]
  Celal_2661: protein translocase subunit secA [K03070; EC 7.4.2.8]
  Celal_0582: signal recognition particle subunit FFH/SRP54 (srp54) [K03106; EC 3.6.5.4]
  Celal_R0062: RNA component of signal recognition particle [K01983]
  Celal_2430: signal recognition particle-docking protein FtsY [K03110]
  Celal_2288: twin-arginine translocation protein, TatA/E family subunit [K03116]
  Celal_1590: Sec-independent protein translocase protein tatA/E-like protein [K03116]
  Celal_2671: Sec-independent protein translocase TatC [K03118]
  Celal_2773: signal peptidase I [K03100; EC 3.4.21.89]
  Celal_1197: Lipoprotein signal peptidase [K03101; EC 3.4.23.36]
  Celal_3383: Lipoprotein signal peptidase [K03101; EC 3.4.23.36]
